Fatty acid metabolism in Cyprinus carpio carpio

Class: Lipid metabolism. Proteins placed by automatic annotation (unreviewed entries).

Member: palmitoyl-CoA hydrolase (EC 3.1.2.2). Genes: ENSCCRG00000047641.2 (A0A8C1F581), ENSCCRG00000015370.2 (A0A9R1SGP1)
  hexadecanoyl-CoA + H2O = hexadecanoate + CoA + H(+) [RHEA:16645]
  tetradecanoyl-CoA + H2O = tetradecanoate + CoA + H(+) [RHEA:40119]
  dodecanoyl-CoA + H2O = dodecanoate + CoA + H(+) [RHEA:30135]
  butanoyl-CoA + H2O = butanoate + CoA + H(+) [RHEA:40111]
Member. Genes: ENSCCRG00000044878.2 (A0A9R1SK89)
  riboflavin(in) = riboflavin(out) [RHEA:35015]
Member. Genes: ENSCCRG00000031855.2 (A0A8C1D739), ENSCCRG00000047600.2 (A0A8C1F619), ENSCCRG00000047641.2 (A0A8C1F6R1)
  butanoyl-CoA + H2O = butanoate + CoA + H(+) [RHEA:40111]
Other members. Genes: ENSCCRG00000080717.1 (A0A8C1HTE1)
